A KEGG organism pathway
Organism: Colletotrichum fioriniae (Eukaryotes > Fungi > Ascomycetes > Sordariomycetes)
Derived from the reference map by orthology, which does not show that the pathway is active here.

## Interactions and regulation (reference wiring, genes placed by orthology)
  CFIO01_12845 [RAB5C]/CFIO01_11264 [RAB5C] binds CFIO01_06883 [PIK3C3].
  The complex of CFIO01_13017 [DYNC1H]/CFIO01_12065 [DYNC1I]/CFIO01_01532 [DYNC1LI] + CFIO01_06760 [RAB7A] binds the complex of CFIO01_02012 [TUBA]/CFIO01_07452 [TUBA] + CFIO01_04012 [TUBB]/CFIO01_05119 [TUBB].
  CFIO01_02012 [TUBA]/CFIO01_07452 [TUBA] binds CFIO01_04012 [TUBB]/CFIO01_05119 [TUBB].

## Genes
  CFIO01_02467: transporter sec22 [K08517]
  CFIO01_12845: Ras family protein [K07889]
  CFIO01_11264: Ras family protein [K07889]
  CFIO01_06883: phosphatidylinositol 3 [K00914; EC 2.7.1.137]
  CFIO01_11456: VHS domain-containing protein [K12182]
  CFIO01_12545: V-type ATPase [K02145; EC 7.1.2.2]
  CFIO01_04288: V-type ATPase [K02147]
  CFIO01_01447: V-ATPase subunit C [K02148]
  CFIO01_00515: V-type proton ATPase subunit D [K02149]
  CFIO01_06556: V-type proton ATPase subunit E [K02150]
  CFIO01_12577: V-type proton ATPase subunit F [K02151]
  CFIO01_11395: V-type ATPase [K02152]
  CFIO01_10410: ATP synthase subunit H [K02153]
  CFIO01_04262: hypothetical protein [K02154]
  CFIO01_08451: V-type proton ATPase subunit D [K02146]
  CFIO01_12764: V-ATPase subunit H [K02144]
  CFIO01_06888: V-type proton ATPase proteolipid subunit 2 [K02155]
  CFIO01_13688: V-type ATPase [K02155]
  CFIO01_02391: V-type proton ATPase proteolipid subunit [K02155]
  CFIO01_10363: ATP synthase subunit C [K03661]
  CFIO01_06760: Ras-like protein Rab7 [K07897; EC 3.6.5.2]
  CFIO01_13017: dynein heavy chain [K10413]
  CFIO01_12065: WD domain-containing protein [K10415]
  CFIO01_01532: dynein light intermediate chain [K10416]
  CFIO01_02012: tubulin/FtsZ family protein [K07374]
  CFIO01_07452: tubulin alpha-B chain [K07374]
  CFIO01_04012: tubulin/FtsZ family protein [K07375]
  CFIO01_05119: tubulin beta-2 chain [K07375]
  CFIO01_01580: phosphatidylinositol-4-phosphate 5-Kinase [K00921; EC 2.7.1.150]
  CFIO01_01113: hypothetical protein [K10089]
  CFIO01_08631: protein transporter SEC61 subunit alpha [K10956]
  CFIO01_01672: translocase SEC61 complex gamma subunit [K07342]
  CFIO01_13241: calreticulin family protein [K08054]
  CFIO01_08793: ferric reductase like transmembrane component [K21421; EC 1.-.-.-]
  CFIO01_01660: Ras family protein [K04392]

The pathway described above: Phagosome - Colletotrichum fioriniae
KEGG pathway cfj04145
Class: Cellular Processes > Transport and catabolism
